Enzyme classification > EC_5 isomerases > EC_5.5 intramolecular lyase
Calamus simplicifolius, MapMan bin assignment (PLAZA 5.0)

Identifier: 50.5.5
Parent bin: Enzyme classification > EC_5 isomerases

Genes assigned to this bin (1):
- CALSI_Maker00028765
